Protein lipoylation via endogenous pathway in Clavibacter tessellarius

Class: Protein modification. Proteins placed by automatic annotation (unreviewed entries).

Sub-pathway: protein N(6)-(lipoyl)lysine from octanoyl-[acyl-carrier-protein]
Step 1 of 2: lipoyl(octanoyl) transferase (EC 2.3.1.181). Genes: lipB (B5P24_14815, A0A225CBX6)
  octanoyl-[ACP] + L-lysyl-[protein] = N(6)-octanoyl-L-lysyl-[protein] + holo-[ACP] + H(+) [RHEA:17665]
Step 2 of 2: lipoyl synthase (EC 2.8.1.8). Genes: lipA (B5P24_14820, A0A225CSZ8)
  [[Fe-S] cluster scaffold protein carrying a second [4Fe-4S](2+) cluster] + N(6)-octanoyl-L-lysyl-[protein] + 2 oxidized [2Fe-2S]-[ferredoxin] + 2 S-adenosyl-L-methionine + 4 H(+) = [[Fe-S] cluster scaffold protein] + N(6)-[(R)-dihydrolipoyl]-L-lysyl-[protein] + 4 Fe(3+) + 2 hydrogen sulfide + 2 5'-deoxyadenosine + 2 L-methionine + 2 reduced [2Fe-2S]-[ferredoxin] [RHEA:16585]
